Organism: Filimonas lacunae NBRC 104114, genome GCF_002355595.1 (Bacteroidota); 4 of 6 orthologous groups of one pathway present.

- PpsA, Phosphoenolpyruvate synthase/pyruvate phosphate dikinase (COG0574; EC 2.7.9.1;EC 2.7.9.2): FLA_RS17350 (WP_076381407.1, 822 aa)
- PckA, Phosphoenolpyruvate carboxykinase, ATP-dependent (COG1866; EC 4.1.1.49): FLA_RS22255 (WP_076374484.1, 535 aa)
- Fbp, Fructose-1,6-bisphosphatase (COG0158; EC 3.1.3.11): FLA_RS03005 (WP_076382028.1, 343 aa), FLA_RS08355 (WP_076381180.1, 335 aa)
- SuhB, Archaeal fructose-1,6-bisphosphatase (COG0483; EC 3.1.3.11): FLA_RS27465 (WP_076376387.1, 259 aa)
Not found in this genome: PckG (COG1274), FbpC (COG3855)

Pathway or system: Gluconeogenesis.
